A KEGG organism pathway
Organism: Candidatus Johnevansia muelleri (Prokaryotes > Bacteria > other Gammaproteobacteria > Johnevansia)
Projected from a reference pathway through KEGG orthologs, so not all of it need apply to this organism.

## Reactions
- Malonyl-[acp] methyl ester => 3-Ketoglutaryl-[acp] methyl ester. Malonyl-[acp] methyl ester + Malonyl-[acyl-carrier protein] <=> 3-Ketoglutaryl-[acp] methyl ester + CO2 + Acyl-carrier protein (R10115, EC 2.3.1.179). Catalysed by 3-oxoacyl-[acyl-carrier-protein] synthase II: fabF (CEM_141).
- Glutaryl-[acp] methyl ester => 3-Ketopimeloyl-[acp] methyl ester. Glutaryl-[acp] methyl ester + Malonyl-[acyl-carrier protein] <=> 3-Ketopimeloyl-[acp] methyl ester + CO2 + Acyl-carrier protein (R10119, EC 2.3.1.179). Catalysed by 3-oxoacyl-[acyl-carrier-protein] synthase II: fabF.

This pathway is Biotin metabolism - Candidatus Johnevansia muelleri.
KEGG pathway eme00780
Class: Metabolism > Metabolism of cofactors and vitamins
